Organism: Aquilegia oxysepala
Source: MapMan bin assignment (PLAZA 5.0)

Genes assigned to this bin (4):
Aqoxy1G00509, Aqoxy2G03280, Aqoxy7G01027, Aqoxy1G00510

MapMan bin: Solute transport > carrier-mediated transport > CDF superfamily > CaCA family > cation:calcium cation exchanger (CCX)
Identifier: 24.2.9.1.2
Parent bin: Solute transport > carrier-mediated transport > CDF superfamily > CaCA family
